External stimuli response > carbon dioxide
Carpinus fangiana, MapMan bin assignment (PLAZA 5.0)

Identifier: 26.2
Parent bin: External stimuli response
Child terms with annotated genes: External stimuli response > carbon dioxide > sensing and signalling (5)

External stimuli response > carbon dioxide > sensing and signalling (5):
Cfa000122, Cfa005423, Cfa007431, Cfa012037, Cfa019100
